Organism: Brassica oleracea
Source: MapMan bin assignment (PLAZA 5.0)

SAM-dependent carboxyl methyltransferase (2):
BolC3t16753H, BolC5t34320H

4-substituted benzoates-glutamate ligase (3):
BolC2t06547H BolC3t13196H BolC9t59215H

UDP-dependent glycosyl transferase (5):
BolC3t15273H, BolC3t15271H, BolC4t22107H, BolC4t22108H, BolC3t15274H

3-hydroxylase (4):
BolC3t15817H, BolC3t15819H, BolC9t56471H, BolC9t56472H

MapMan bin: Phytohormone action > salicylic acid > conjugation and degradation
Identifier: 11.8.3
Parent bin: Phytohormone action > salicylic acid
Child terms with annotated genes: Phytohormone action > salicylic acid > conjugation and degradation > SAM-dependent carboxyl methyltransferase (2); Phytohormone action > salicylic acid > conjugation and degradation > 4-substituted benzoates-glutamate ligase (3); Phytohormone action > salicylic acid > conjugation and degradation > UDP-dependent glycosyl transferase (5); Phytohormone action > salicylic acid > conjugation and degradation > salicylic acid 3-hydroxylase (DLO) (4)
